Tetrahydrofolate interconversion in Mycolicibacterium neoaurum VKM Ac-1815D

Class: One-carbon metabolism. Proteins placed by automatic annotation (unreviewed entries).

Member: glycine hydroxymethyltransferase (EC 2.1.2.1). Genes: glyA (D174_21480, V5XEV8)
  (6R)-5,10-methylene-5,6,7,8-tetrahydrofolate + glycine + H2O = (6S)-5,6,7,8-tetrahydrofolate + L-serine [RHEA:15481]
Member: methylenetetrahydrofolate dehydrogenase (NADP(+)) (EC 1.5.1.5); methenyltetrahydrofolate cyclohydrolase (EC 3.5.4.9). Genes: folD (D174_07830, V5XAQ8)
  (6R)-5,10-methylene-5,6,7,8-tetrahydrofolate + NADP(+) = (6R)-5,10-methenyltetrahydrofolate + NADPH [RHEA:22812]
  (6R)-5,10-methenyltetrahydrofolate + H2O = (6R)-10-formyltetrahydrofolate + H(+) [RHEA:23700]
